Glycine, serine, alanine, and threonine metabolism in Chryseobacterium frigidisoli DSM 26000
Subsystem of EMBL GEMs Chryseobacterium frigidisoli DSM 26000, a genome-scale metabolic model of Chryseobacterium frigidisoli DSM 26000. It holds 4 reactions and 4 genes.
The model file names no subsystems; reactions are grouped by the subsystem or pathway that their identifiers have in BiGG, VMH, KEGG or MetaCyc, so a group may be only a fragment of its pathway.

1. Glycine C acetyltransferase  irreversible, EC 2.3.1.37
   L-2-Amino-3-oxobutanoate + CoA → Acetyl-CoA + Glycine  (cytosol)
   Genes: WP_090078603.1

2. HSDx, EC 1.1.1.3
   L-Homoserine + NAD+ ⇌ L-Aspartate 4-semialdehyde + H+ + NADH  (cytosol)
   Genes: WP_090079645.1

3. L-allo-Threonine Aldolase, EC 4.1.2.5
   L-Allo-threonine → Acetaldehyde + Glycine  (cytosol)
   Genes: WP_090079364.1

4. Threonine aldolase, EC 4.1.2.5
   L-Threonine → Acetaldehyde + Glycine  (cytosol)
   Genes: WP_090078775.1 or WP_090079364.1

Genes: WP_090078603.1, WP_090079645.1, WP_090079364.1, WP_090078775.1